IMP biosynthesis via de novo pathway in Fusarium sarcochroum

Class: Purine metabolism. Proteins placed by automatic annotation (unreviewed entries).

Sub-pathway: IMP from 5-formamido-1-(5-phospho-D-ribosyl)imidazole-4-carboxamide
Step 1 of 1: IMP cyclohydrolase (EC 3.5.4.10); phosphoribosylaminoimidazolecarboxamide formyltransferase (EC 2.1.2.3). Genes: FSARC_9231 (A0A8H4TRB4)
  IMP + H2O = 5-formamido-1-(5-phospho-D-ribosyl)imidazole-4-carboxamide [RHEA:18445]
  (6R)-10-formyltetrahydrofolate + 5-amino-1-(5-phospho-beta-D-ribosyl)imidazole-4-carboxamide = 5-formamido-1-(5-phospho-D-ribosyl)imidazole-4-carboxamide + (6S)-5,6,7,8-tetrahydrofolate [RHEA:22192]

Sub-pathway: N(1)-(5-phospho-D-ribosyl)glycinamide from 5-phospho-alpha-D-ribose 1-diphosphate
Step 1 of 2: amidophosphoribosyltransferase (EC 2.4.2.14). Genes: FSARC_13200 (A0A8H4T381), FSARC_4604 (A0A8H4U169)
  5-phospho-beta-D-ribosylamine + L-glutamate + diphosphate = 5-phospho-alpha-D-ribose 1-diphosphate + L-glutamine + H2O [RHEA:14905]

Sub-pathway: N(2)-formyl-N(1)-(5-phospho-D-ribosyl)glycinamide from N(1)-(5-phospho-D-ribosyl)glycinamide (10-formyl THF route)
Step 1 of 1: phosphoribosylglycinamide formyltransferase 1 (EC 2.1.2.2). Genes: FSARC_9945 (A0A8H4X5P0)
  N(1)-(5-phospho-beta-D-ribosyl)glycinamide + (6R)-10-formyltetrahydrofolate = N(2)-formyl-N(1)-(5-phospho-beta-D-ribosyl)glycinamide + (6S)-5,6,7,8-tetrahydrofolate + H(+) [RHEA:15053]

Sub-pathway: 5-amino-1-(5-phospho-D-ribosyl)imidazole from N(2)-formyl-N(1)-(5-phospho-D-ribosyl)glycinamide
Step 1 of 2: phosphoribosylformylglycinamidine synthase (EC 6.3.5.3). Genes: FSARC_5556 (A0A8H4XAA1)
  N(2)-formyl-N(1)-(5-phospho-beta-D-ribosyl)glycinamide + L-glutamine + ATP + H2O = 2-formamido-N(1)-(5-O-phospho-beta-D-ribosyl)acetamidine + L-glutamate + ADP + phosphate + H(+) [RHEA:17129]
Step 2 of 2: phosphoribosylformylglycinamidine cyclo-ligase (EC 6.3.3.1). Genes: FSARC_1922 (A0A8H4U7V0)
  2-formamido-N(1)-(5-O-phospho-beta-D-ribosyl)acetamidine + ATP = 5-amino-1-(5-phospho-beta-D-ribosyl)imidazole + ADP + phosphate + H(+) [RHEA:23032]
Step 2 of 2: phosphoribosylformylglycinamidine cyclo-ligase (EC 6.3.3.1); phosphoribosylamine--glycine ligase (EC 6.3.4.13). Genes: FSARC_14481 (A0A8H4SSZ5)
  2-formamido-N(1)-(5-O-phospho-beta-D-ribosyl)acetamidine + ATP = 5-amino-1-(5-phospho-beta-D-ribosyl)imidazole + ADP + phosphate + H(+) [RHEA:23032]
  5-phospho-beta-D-ribosylamine + glycine + ATP = N(1)-(5-phospho-beta-D-ribosyl)glycinamide + ADP + phosphate + H(+) [RHEA:17453]

Sub-pathway: 5-amino-1-(5-phospho-D-ribosyl)imidazole-4-carboxylate from 5-amino-1-(5-phospho-D-ribosyl)imidazole (carboxylase route)
Step 1 of 1: phosphoribosylaminoimidazole carboxylase (EC 4.1.1.21). Genes: FSARC_10885 (A0A8H4X210)
  5-amino-1-(5-phospho-D-ribosyl)imidazole-4-carboxylate + H(+) = 5-amino-1-(5-phospho-beta-D-ribosyl)imidazole + CO2 [RHEA:10792]

Sub-pathway: 5-amino-1-(5-phospho-D-ribosyl)imidazole-4-carboxamide from 5-amino-1-(5-phospho-D-ribosyl)imidazole-4-carboxylate
Step 2 of 2: adenylosuccinate lyase (EC 4.3.2.2). Genes: FSARC_14418 (A0A8H4STP5)
  (2S)-2-[5-amino-1-(5-phospho-beta-D-ribosyl)imidazole-4-carboxamido]succinate = 5-amino-1-(5-phospho-beta-D-ribosyl)imidazole-4-carboxamide + fumarate [RHEA:23920]
  N(6)-(1,2-dicarboxyethyl)-AMP = fumarate + AMP [RHEA:16853]

Not placed at a step:
Other members. Genes: FSARC_11144 (A0A8H4TH43)
